Entner-Doudoroff pathway in Methyloglobulus morosus KoM1

Class: Carbohydrate metabolism. Proteins placed by automatic annotation (unreviewed entries).

Member: phosphogluconate dehydratase (EC 4.2.1.12). Genes: edd (MGMO_5c00080, V5C1W9)
  6-phospho-D-gluconate = 2-dehydro-3-deoxy-6-phospho-D-gluconate + H2O [RHEA:17277]
